Galactose metabolism in Tepidimonas alkaliphilus

Class: Carbohydrate metabolism. Proteins placed by automatic annotation (unreviewed entries).

Member: UDP-glucose 4-epimerase (EC 5.1.3.2). Genes: galE (Talka_02028, A0A554W580)
  UDP-alpha-D-glucose = UDP-alpha-D-galactose [RHEA:22168]
